Organism: Persicimonas caeni. Proteins placed by automatic annotation (unreviewed entries).

Other members. Genes: FIV42_19570 (A0A4Y6PX16)

Pathway: UDP-alpha-D-xylose biosynthesis (nucleotide-sugar biosynthesis) in Persicimonas caeni.
